# Polycyclic aromatic hydrocarbon degradation - Cupriavidus malaysiensis
KEGG pathway cup00624
Organism: Cupriavidus malaysiensis (Prokaryotes > Bacteria > Betaproteobacteria > Cupriavidus)
Derived from the reference map by orthology, which does not show that the pathway is active here.
Only part of this genome's gene assignments is listed here.
Class: Metabolism > Xenobiotics biodegradation and metabolism

## Reactions
  Phthalate => cis-4,5-Dihydroxycyclohexa-1(6),2-diene-1,2-dicarboxylate. Phthalate + Oxygen + NADH + H+ <=> cis-4,5-Dihydroxycyclohexa-1(6),2-diene-1,2-dicarboxylate + NAD+ (R03630, EC 1.14.12.7). Catalysed by phthalate 4,5-dioxygenase: BKK80_26540.
  4,5-Dihydroxyphthalate => 3,4-Dihydroxybenzoate. 4,5-Dihydroxyphthalate <=> 3,4-Dihydroxybenzoate + CO2 (R01635, EC 4.1.1.55). Catalysed by 4,5-dihydroxyphthalate decarboxylase: BKK80_21735.
  3,4-Dihydroxybenzoate => 3-Carboxy-cis,cis-muconate. 3,4-Dihydroxybenzoate + Oxygen <=> 3-Carboxy-cis,cis-muconate (R01631, EC 1.13.11.3). Catalysed by protocatechuate 3,4-dioxygenase, alpha subunit: BKK80_21725, BKK80_27970; protocatechuate 3,4-dioxygenase, beta subunit: BKK80_21720, BKK80_27975.
  3,4-Dihydroxybenzoate => 4-Carboxy-2-hydroxymuconate semialdehyde. 3,4-Dihydroxybenzoate + Oxygen <=> 4-Carboxy-2-hydroxymuconate semialdehyde (R01632, EC 1.13.11.8). Catalysed by protocatechuate 4,5-dioxygenase, beta chain: BKK80_32575.
  4-Hydroxyphthalate => 3-Hydroxybenzoate. 4-Hydroxyphthalate <=> 3-Hydroxybenzoate + CO2 (R05375, EC 4.1.1.55). Catalysed by 4,5-dihydroxyphthalate decarboxylase: BKK80_21735.
  Fluorene => Fluoren-9-ol. Fluorene + Oxygen + NADH + H+ <=> Fluoren-9-ol + NAD+ + H2O (R05422, EC 1.14.12.12, 1.14.12.-). Catalysed by naphthalene 1,2-dioxygenase ferredoxin reductase component: BKK80_25160.
  Fluorene => (+)-(3S,4R)-cis-3,4-Dihydroxy-3,4-dihydrofluorene. Fluorene + Oxygen + NADH + H+ <=> (+)-(3S,4R)-cis-3,4-Dihydroxy-3,4-dihydrofluorene + NAD+ (R05423, EC 1.14.12.12). Catalysed by naphthalene 1,2-dioxygenase ferredoxin reductase component: BKK80_25160.
  Anthracene => Anthracene-cis-1,2-dihydrodiol. Anthracene + Oxygen + NADH + H+ <=> Anthracene-cis-1,2-dihydrodiol + NAD+ (R07704, EC 1.14.12.12). Catalysed by naphthalene 1,2-dioxygenase ferredoxin reductase component: BKK80_25160.
  Benzo[a]pyrene => Benzo[a]pyrene-cis-9,10-dihydrodiol. Benzo[a]pyrene + Oxygen + NADH + H+ <=> Benzo[a]pyrene-cis-9,10-dihydrodiol + NAD+ (R09159, EC 1.14.12.12). Catalysed by naphthalene 1,2-dioxygenase ferredoxin reductase component: BKK80_25160.
